# Arginine and proline metabolism - Diuraphis noxia (Russian wheat aphid)
KEGG pathway dnx00330
Organism: Diuraphis noxia (Russian wheat aphid) (Eukaryotes > Animals > Insects > other Insecta)
Genes are placed on KEGG's reference pathway by orthology. The organism may not use every step.
Class: Metabolism > Amino acid metabolism

Proline metabolism (module M00972, complete in this genome)
Step 1: L-Ornithine <=> L-Glutamate 5-semialdehyde. L-Ornithine + 2-Oxoglutarate <=> L-Glutamate 5-semialdehyde + L-Glutamate (R00667, EC 2.6.1.13). Catalysed by ornithine--oxo-acid transaminase: Oat (107161585).
Step 2: L-Glutamate 5-semialdehyde <=> (S)-1-Pyrroline-5-carboxylate. L-Glutamate 5-semialdehyde <=> (S)-1-Pyrroline-5-carboxylate + H2O (R03314). Non-enzymatic.
Step 3: (S)-1-Pyrroline-5-carboxylate <=> L-Proline. L-Proline + NAD+ <=> (S)-1-Pyrroline-5-carboxylate + NADH + H+ (R01248, EC 1.5.1.2). Catalysed by pyrroline-5-carboxylate reductase: P5cr (107162382), P5cr-2 (107162597). Alternatively: L-Proline + NADP+ <=> (S)-1-Pyrroline-5-carboxylate + NADPH + H+ (R01251, EC 1.5.1.2). Catalysed by pyrroline-5-carboxylate reductase: P5cr, P5cr-2.
Step 4: L-Proline => (S)-1-Pyrroline-5-carboxylate. L-Proline + Quinone <=> (S)-1-Pyrroline-5-carboxylate + Hydroquinone (R01253, EC 1.5.5.2). Catalysed by proline dehydrogenase: slgA (107169321).

Proline biosynthesis, glutamate => proline (module M00015, complete in this genome)
Step 1: L-Glutamate => L-Glutamyl 5-phosphate. ATP + L-Glutamate <=> ADP + L-Glutamyl 5-phosphate (R00239, EC 2.7.2.11). Catalysed by delta-1-pyrroline-5-carboxylate synthetase: P5CS (107170519).
Step 2: L-Glutamyl 5-phosphate => L-Glutamate 5-semialdehyde. L-Glutamate 5-semialdehyde + Orthophosphate + NADP+ <=> L-Glutamyl 5-phosphate + NADPH + H+ (R03313, EC 1.2.1.41). Catalysed by delta-1-pyrroline-5-carboxylate synthetase: P5CS.
Step 3: L-Glutamate 5-semialdehyde <=> (S)-1-Pyrroline-5-carboxylate. L-Glutamate 5-semialdehyde <=> (S)-1-Pyrroline-5-carboxylate + H2O (R03314). Non-enzymatic.
Step 4: (S)-1-Pyrroline-5-carboxylate <=> L-Proline. Reaction R01251 (P5cr, P5cr-2), as in step 3 of module M00972.

Polyamine biosynthesis, arginine => agmatine => putrescine => spermidine (module M00133, partly present)
Step 1: L-Arginine => Agmatine. Reaction R00566. No gene is listed for this step.
Step 2: Agmatine => Putrescine. Reaction R01157. No gene is listed for this step.
Step 3: New starting compound: S-Adenosyl-L-methionine => S-Adenosylmethioninamine. S-Adenosyl-L-methionine + H+ <=> S-Adenosylmethioninamine + CO2 (R00178, EC 4.1.1.50). Catalysed by S-adenosylmethionine decarboxylase: SamDC (107164499).
Step 4: S-Adenosylmethioninamine + Putrescine => Spermidine. S-Adenosylmethioninamine + Putrescine <=> 5'-Methylthioadenosine + Spermidine (R01920, EC 2.5.1.16). Catalysed by spermidine synthase: 107165046, 107169934, 107173218.

Further reactions
N4-Acetylaminobutanal => 4-Acetamidobutanoate. N4-Acetylaminobutanal + NAD+ + H2O <=> 4-Acetamidobutanoate + NADH + H+ (R05050, EC 1.2.1.3). Catalysed by aldehyde dehydrogenase (NAD+): Aldh-III (107162929), 107163697, 107163716, Aldh (107167460); aldehyde dehydrogenase family 7 member A1: Aldh7A1 (107173527).
L-Glutamate 5-semialdehyde => L-Glutamate. L-Glutamate 5-semialdehyde + NADP+ + H2O <=> L-Glutamate + NADPH + H+ (R13148, EC 1.2.1.88). Catalysed by 1-pyrroline-5-carboxylate dehydrogenase: P5CDh1 (107174151).
L-Ornithine => Putrescine. L-Ornithine <=> Putrescine + CO2 (R00670, EC 4.1.1.17). Catalysed by ornithine decarboxylase: 107166354, 107172301.
L-Arginine => L-Arginine phosphate. ATP + L-Arginine <=> ADP + L-Arginine phosphate (R00554, EC 2.7.3.3). Catalysed by arginine kinase: Argk1 (107163940).
L-Arginine => N(omega)-Hydroxyarginine. L-Arginine + Oxygen + NADPH + H+ <=> N(omega)-Hydroxyarginine + NADP+ + H2O (R00558, EC 1.14.13.39). Catalysed by nitric-oxide synthase, brain: Nos (107172687).
N(omega)-Hydroxyarginine => Nitric oxide. NADPH + 2 N(omega)-Hydroxyarginine + 2 Oxygen + H+ <=> NADP+ + 2 Nitric oxide + 2 L-Citrulline + 2 H2O (R00111, EC 1.14.13.39). Catalysed by nitric-oxide synthase, brain: Nos.
4-Aminobutanoate => Homocarnosine. Homocarnosine + H2O <=> 4-Aminobutanoate + L-Histidine (R01992, EC 3.4.13.18). Catalysed by cytosolic nonspecific dipeptidase: 107164375, 107164376.
4-Aminobutyraldehyde => 4-Aminobutanoate. 4-Aminobutyraldehyde + NADP+ + H2O <=> 4-Aminobutanoate + NADPH + H+ (R01986, EC 1.2.1.3). Catalysed by aldehyde dehydrogenase (NAD+): Aldh-III, 107163697, 107163716, Aldh; aldehyde dehydrogenase family 7 member A1: Aldh7A1.
4-Aminobutyraldehyde => 4-Aminobutanoate. 4-Aminobutyraldehyde + NAD+ + H2O <=> 4-Aminobutanoate + NADH + H+ (R02549, EC 1.2.1.3). Catalysed by aldehyde dehydrogenase (NAD+): Aldh-III, 107163697, 107163716, Aldh; aldehyde dehydrogenase family 7 member A1: Aldh7A1.
Putrescine => N-Acetylputrescine. Acetyl-CoA + Putrescine <=> CoA + N-Acetylputrescine (R01154, EC 2.3.1.57). Catalysed by diamine N-acetyltransferase: 107163103.
Spermine => Spermidine. Spermine + Oxygen + H2O <=> Spermidine + 3-Aminopropanal + Hydrogen peroxide (R09076, EC 1.5.3.16). Catalysed by spermine oxidase: 107162264, 107165826.
L-Glutamate 5-semialdehyde => L-Glutamate. L-Glutamate 5-semialdehyde + NAD+ + H2O <=> L-Glutamate + NADH + H+ (R00245, EC 1.2.1.88). Catalysed by 1-pyrroline-5-carboxylate dehydrogenase: P5CDh1.
(S)-1-Pyrroline-5-carboxylate => L-Glutamate. (S)-1-Pyrroline-5-carboxylate + NAD+ + 2 H2O <=> L-Glutamate + NADH + H+ (R00707, EC 1.2.1.88). Catalysed by 1-pyrroline-5-carboxylate dehydrogenase: P5CDh1.
L-Proline => Hydroxyproline. L-Proline + 2-Oxoglutarate + Oxygen <=> Hydroxyproline + Succinate + CO2 (R01252, EC 1.14.11.2). Catalysed by prolyl 4-hydroxylase: PH4alphaEFB (107173468).
L-1-Pyrroline-3-hydroxy-5-carboxylate => Hydroxyproline. Hydroxyproline + NAD+ <=> L-1-Pyrroline-3-hydroxy-5-carboxylate + NADH + H+ (R03291, EC 1.5.1.2). Catalysed by pyrroline-5-carboxylate reductase: P5cr, P5cr-2.
L-1-Pyrroline-3-hydroxy-5-carboxylate => Hydroxyproline. Hydroxyproline + NADP+ <=> L-1-Pyrroline-3-hydroxy-5-carboxylate + NADPH + H+ (R03293, EC 1.5.1.2). Catalysed by pyrroline-5-carboxylate reductase: P5cr, P5cr-2.
L-4-Hydroxyglutamate semialdehyde => L-erythro-4-Hydroxyglutamate. L-erythro-4-Hydroxyglutamate + NADH + H+ <=> L-4-Hydroxyglutamate semialdehyde + NAD+ + H2O (R05051, EC 1.2.1.88). Catalysed by 1-pyrroline-5-carboxylate dehydrogenase: P5CDh1.
L-erythro-4-Hydroxyglutamate => (4R)-4-Hydroxy-2-oxoglutarate. L-erythro-4-Hydroxyglutamate + 2-Oxoglutarate <=> (4R)-4-Hydroxy-2-oxoglutarate + L-Glutamate (R05052, EC 2.6.1.1). Catalysed by aspartate aminotransferase, cytoplasmic: Got1 (107173437); aspartate aminotransferase, mitochondrial: Got2 (107162363).
(4R)-4-Hydroxy-2-oxoglutarate => Glyoxylate + Pyruvate. (4R)-4-Hydroxy-2-oxoglutarate <=> Pyruvate + Glyoxylate (R00471, EC 4.1.3.16). Catalysed by 4-hydroxy-2-oxoglutarate aldolase: 107163989.
L-1-Pyrroline-3-hydroxy-5-carboxylate => L-erythro-4-Hydroxyglutamate. L-1-Pyrroline-3-hydroxy-5-carboxylate + NAD+ + 2 H2O <=> L-erythro-4-Hydroxyglutamate + NADH + H+ (R04444, EC 1.2.1.88). Catalysed by 1-pyrroline-5-carboxylate dehydrogenase: P5CDh1.
L-1-Pyrroline-3-hydroxy-5-carboxylate => L-erythro-4-Hydroxyglutamate. L-1-Pyrroline-3-hydroxy-5-carboxylate + NADP+ + 2 H2O <=> L-erythro-4-Hydroxyglutamate + NADPH + H+ (R04445, EC 1.2.1.88). Catalysed by 1-pyrroline-5-carboxylate dehydrogenase: P5CDh1.

Modules complete in this genome
Proline biosynthesis, glutamate => proline (M00015)
Proline degradation, proline => glutamate (M00970)
Proline metabolism (M00972)
